Hydrogen sulfide biosynthesis in Streptomyces xiamenensis

Class: Sulfur metabolism. Proteins placed by automatic annotation (unreviewed entries).

Sub-pathway: sulfite from sulfate
Step 1 of 3: sulfate adenylyltransferase (EC 2.7.7.4). Genes: cysD (SXIM_46850, A0A0F7G0W6)
  sulfate + ATP + H(+) = adenosine 5'-phosphosulfate + diphosphate [RHEA:18133]
Step 2 of 3: adenylyl-sulfate kinase (EC 2.7.1.25). Genes: cysC (SXIM_46860, A0A0F7FZ41)
  adenosine 5'-phosphosulfate + ATP = 3'-phosphoadenylyl sulfate + ADP + H(+) [RHEA:24152]
